Path2Models BMID000000141975: D-Glutamine and D-glutamate metabolism
Organism: Pseudogulbenkiania sp. (strain NH8B)
7 reactions and 13 genes.
The model assigns no subsystems; reactions are grouped by the KEGG pathway of their KEGG reaction, so a group may be only a fragment of its pathway. Arrows are two-way because the pipeline did not curate directions.

reaction | equation | compartment | EC | gene rule | PMID
L-Glutamine amidohydrolase | H2O + L-glutamine zwitterion ⇌ NH4(+) + L-glutamate | intracellular | 1.4.1.13, 1.4.7.1, 3.5.1.2, 3.5.1.38, 4.3.3.6, 6.3.5.4, 6.3.5.5 | NH8B_0386 or NH8B_0203 or NH8B_0527 or NH8B_0801 or NH8B_2308 or NH8B_2751 | -
L-glutamate:NAD+ oxidoreductase (deaminating) | H2O + NAD(+) + L-glutamate ⇌ H(+) + NADH(2-) + NH4(+) + 2-oxoglutarate | intracellular | 1.4.1.2, 1.4.1.3, 1.4.1.4 | NH8B_3110 or NH8B_3564 or NH8B_3565 | -
L-Glutamate:NADP+ oxidoreductase (deaminating) | H2O + NADP(+) + L-glutamate ⇌ H(+) + NH4(+) + 2-oxoglutarate + NADPH | intracellular | 1.4.1.13, 1.4.1.2, 1.4.1.3, 1.4.1.4 | NH8B_3110 or NH8B_3564 or NH8B_3565 | -
D-Glutamine amidohydrolase | NH4(+) + D-glutamate ⇌ D-glutamine + H2O | intracellular | 3.5.1.2, 3.5.1.35, 3.5.1.38 | NH8B_0386 | -
glutamate racemase | L-glutamate ⇌ D-glutamate | intracellular | 5.1.1.3 | NH8B_2064 or NH8B_3504 | -
UDP-N-acetylmuramoyl-L-alanine:D-glutamate ligase(ADP-forming) | H(+) + ADP + phosphate + UDP-N-acetylmuramoyl-L-alanyl-D-glutamate(4-) ⇌ UDP-N-acetylmuramoyl-L-alaninate(3-) + ATP + D-glutamate | intracellular | 6.3.2.9 | NH8B_0170 | -
UDP-N-acetylmuramate:L-alanine ligase (ADP-forming) | H(+) + UDP-N-acetylmuramoyl-L-alaninate(3-) + ADP + phosphate ⇌ ATP + L-alanine zwitterion + UDP-N-acetyl-alpha-D-muramate | intracellular | 6.3.2.8 | NH8B_0173 | -